L-threonine biosynthesis in Mycobacterium syngnathidarum

Class: Amino-acid biosynthesis. Proteins placed by automatic annotation (unreviewed entries).

Sub-pathway: L-threonine from L-aspartate
Step 1 of 5: aspartate kinase (EC 2.7.2.4). Genes: BKG61_03995 (A0A1S1KFS0)
  L-aspartate + ATP = 4-phospho-L-aspartate + ADP [RHEA:23776]
Step 2 of 5: aspartate-semialdehyde dehydrogenase (EC 1.2.1.11). Genes: asd (BKG61_04000, A0A1S1KPE8)
  L-aspartate 4-semialdehyde + phosphate + NADP(+) = 4-phospho-L-aspartate + NADPH + H(+) [RHEA:24284]
Step 3 of 5: homoserine dehydrogenase (EC 1.1.1.3). Genes: BKG61_26875 (A0A1Q9WBD9)
  L-homoserine + NAD(+) = L-aspartate 4-semialdehyde + NADH + H(+) [RHEA:15757]
  L-homoserine + NADP(+) = L-aspartate 4-semialdehyde + NADPH + H(+) [RHEA:15761]
Step 4 of 5: homoserine kinase (EC 2.7.1.39). Genes: thrB (BKG61_26865, A0A1S1JV53)
  L-homoserine + ATP = O-phospho-L-homoserine + ADP + H(+) [RHEA:13985]
Step 5 of 5: threonine synthase (EC 4.2.3.1). Genes: BKG61_26870 (A0A1Q9WBC3)
  O-phospho-L-homoserine + H2O = L-threonine + phosphate [RHEA:10840]
